MapMan bin: Enzyme classification > EC_1 oxidoreductases > EC_1.18 oxidoreductase acting on iron-sulfur protein as donor
Species: Sorghum bicolor
Database: MapMan bin assignment (PLAZA 5.0)
Identifier: 50.1.17
Parent bin: Enzyme classification > EC_1 oxidoreductases

Genes assigned to this bin (2):
- LOC8083923 (ferredoxin--NADP reductase, root isozyme, chloroplastic)
- LOC8079925 (ferredoxin--NADP reductase, embryo isozyme, chloroplastic)
